Murein Recycling in Sphingomonas hengshuiensis WHSC 8
Subsystem of EMBL GEMs Sphingomonas hengshuiensis WHSC 8, a genome-scale metabolic model of Sphingomonas hengshuiensis WHSC 8. It holds 28 reactions and 22 genes.
The model file names no subsystems; reactions are grouped by the subsystem or pathway that their identifiers have in BiGG, VMH, KEGG or MetaCyc, so a group may be only a fragment of its pathway.

1. L-alanyl-gamma-glutamate epimerase (ALAGLUE), EC 5.1.1.20
   L-alanine-D-glutamate <=> L-alanine-L-glutamate  (cytosol)
   Genes: WP_044333727.1

2. L-alanyl-gamma-L-glutamate peptidase (LALGP), EC 3.4.13.18
   L-alanine-L-glutamate + H2O => L-Alanine + L-Glutamate  (cytosol)

3. Murein D,D-endopeptidase (murein5px4p) (periplasm) (MDDEP3pp)
   H2O + Two disacharide linked murein units, pentapeptide crosslinked tetrapeptide (A2pm->D-ala) (middle of chain) => Two linked disacharide pentapeptide and tetrapeptide murein units (uncrosslinked, middle of chain)  (periplasm)
   Genes: WP_044333721.1

4. Murein D,D-endopeptidase (murein4px4px4p) (periplasm) (MDDEP4pp)
   H2O + Three disacharide linked murein units (tetrapeptide crosslinked tetrapeptide (A2pm->D-ala) & tetrapeptide corsslinked tetrapeptide (A2pm->D-ala)) (middle of chain) => Three disacharide linked murein units (tetrapeptide crosslinked tetrapeptide (A2pm->D-ala), one uncrosslinked tetrapaptide) (middle of chain)  (periplasm)
   Genes: WP_044333721.1

5. Murein lytic transglycosylase (murein4px4p4p) (periplasm) (MLTGY4pp)
   Three disacharide linked murein units (tetrapeptide crosslinked tetrapeptide (A2pm->D-ala), one uncrosslinked tetrapaptide) (middle of chain) => N-Acetyl-D-glucosamine(anhydrous)N-Acetylmuramyl-tetrapeptide + Two disacharide linked murein units, tetrapeptide corsslinked tetrapeptide (A2pm->D-ala) (middle of chain)  (periplasm)
   Genes: WP_044331295.1 or WP_044331351.1 or WP_052508018.1

6. N-Acetyl-D-glucosamine(anhydrous)N-Acetylmuramyl-tetrapeptide amidase (periplasm) (AGM4PApp)
   N-Acetyl-D-glucosamine(anhydrous)N-Acetylmuramyl-tetrapeptide + H2O => L-alanine-D-glutamate-meso-2,6-diaminoheptanedioate-D-alanine + N-Acetyl-D-glucosamine(anhydrous)N-Acetylmuramic acid  (periplasm)
   Genes: WP_044330406.1 or WP_044334022.1

7. GlcNAc-anhMurNAc transport in via proton symport (periplasm) (AGMt2pp)
   N-Acetyl-D-glucosamine(anhydrous)N-Acetylmuramic acid [periplasm] + H+ [periplasm] => N-Acetyl-D-glucosamine(anhydrous)N-Acetylmuramic acid [cytosol] + H+ [cytosol]
   Genes: WP_044333719.1 or WP_077228806.1

8. N-Acetyl-D-glucosamine(anhydrous)N-Acetylmuramyl beta -1,4-N-acetylglucosaminidase (AGMH)
   N-Acetyl-D-glucosamine(anhydrous)N-Acetylmuramic acid + H2O => N-Acetyl-D-glucosamine + 1,6-anhydrous-N-Acetylmuramate  (cytosol)
   Genes: WP_044331944.1 or WP_044336141.1

9. N-acetylglucosamine kinase (ACGAMK), EC 2.7.1.59
   N-Acetyl-D-glucosamine + ATP => N-Acetyl-D-glucosamine 6-phosphate + ADP + H+  (cytosol)

10. 1,6-anhydrous-N-Acetylmuramate kinase (ANHMK)
   1,6-anhydrous-N-Acetylmuramate + ATP + H2O => N-acetylmuramate 6-phosphate + ADP + H+  (cytosol)
   Genes: WP_044330499.1

11. GlcNAc-anhMurNAc tetrapeptide transport in via proton symport (periplasm) (AGM4Pt2pp)
   N-Acetyl-D-glucosamine(anhydrous)N-Acetylmuramyl-tetrapeptide [periplasm] + H+ [periplasm] => N-Acetyl-D-glucosamine(anhydrous)N-Acetylmuramyl-tetrapeptide [cytosol] + H+ [cytosol]
   Genes: WP_044333719.1 or WP_077228806.1

12. N-Acetyl-D-glucosamine(anhydrous)N-Acetylmuramyl-tetrapeptide amidase (AGM4PA)
   N-Acetyl-D-glucosamine(anhydrous)N-Acetylmuramyl-tetrapeptide + H2O => L-alanine-D-glutamate-meso-2,6-diaminoheptanedioate-D-alanine + N-Acetyl-D-glucosamine(anhydrous)N-Acetylmuramic acid  (cytosol)
   Genes: WP_044330406.1 or WP_077228539.1

13. Tetrapeptide L,D-carboxypeptidase (4PCP)
   L-alanine-D-glutamate-meso-2,6-diaminoheptanedioate-D-alanine + H2O => L-alanine-D-glutamate-meso-2,6-diaminoheptanedioate + D-Alanine  (cytosol)
   Genes: WP_044333647.1

14. UDP-N-acetylmuramate:L-alanyl-gamma-D-glutamyl-meso-diaminopimelate ligase (UM3PL)
   L-alanine-D-glutamate-meso-2,6-diaminoheptanedioate + ATP + UDP-N-acetylmuramate => ADP + H+ + Phosphate + UDP-N-acetylmuramoyl-L-alanyl-D-gamma-glutamyl-meso-2,6-diaminopimelate  (cytosol)

15. N-Acetyl-D-glucosamine(anhydrous)N-Acetylmuramyl-tetrapeptide L,D-carboxypeptidase (AGM4PCP)
   N-Acetyl-D-glucosamine(anhydrous)N-Acetylmuramyl-tetrapeptide + H2O => D-Alanine + N-Acetyl-D-glucosamine(anhydrous)N-Acetylmuramyl-tripeptide  (cytosol)
   Genes: WP_044333647.1

16. N-Acetyl-D-glucosamine(anhydrous)N-Acetylmuramyl-tripeptide amidase (AGM3PA)
   N-Acetyl-D-glucosamine(anhydrous)N-Acetylmuramyl-tripeptide + H2O => L-alanine-D-glutamate-meso-2,6-diaminoheptanedioate + N-Acetyl-D-glucosamine(anhydrous)N-Acetylmuramic acid  (cytosol)
   Genes: WP_044330406.1 or WP_077228539.1

17. N-Acetyl-D-glucosamine(anhydrous)N-Acetylmuramyl-tripeptide beta -1,4-N-acetylglucosaminidase (AGM3PH)
   N-Acetyl-D-glucosamine(anhydrous)N-Acetylmuramyl-tripeptide + H2O => N-Acetyl-D-glucosamine + 1,6-anhydrous-N-Acetylmuramyl-tripeptide  (cytosol)
   Genes: WP_044331944.1 or WP_044336141.1

18. Anhydrous-N-Acetylmuramyl-tripeptide amidase (AM3PA)
   1,6-anhydrous-N-Acetylmuramyl-tripeptide + H2O => L-alanine-D-glutamate-meso-2,6-diaminoheptanedioate + 1,6-anhydrous-N-Acetylmuramate  (cytosol)
   Genes: WP_044330406.1 or WP_077228539.1

19. N-Acetyl-D-glucosamine(anhydrous)N-Acetylmuramyl-tetrapeptide beta -1,4-N-acetylglucosaminidase (AGM4PH)
   N-Acetyl-D-glucosamine(anhydrous)N-Acetylmuramyl-tetrapeptide + H2O => N-Acetyl-D-glucosamine + 1,6-anhydrous-N-Acetylmuramyl-tetrapeptide  (cytosol)
   Genes: WP_044331944.1 or WP_044336141.1

20. Anhydrous-N-Acetylmuramyl-tetrapeptide amidase (AM4PA)
   1,6-anhydrous-N-Acetylmuramyl-tetrapeptide + H2O => L-alanine-D-glutamate-meso-2,6-diaminoheptanedioate-D-alanine + 1,6-anhydrous-N-Acetylmuramate  (cytosol)
   Genes: WP_044330406.1 or WP_077228539.1

21. Anhydrous-N-Acetylmuramyl-tetrapeptide L,D-carboxypeptidase (AM4PCP)
   1,6-anhydrous-N-Acetylmuramyl-tetrapeptide + H2O => D-Alanine + 1,6-anhydrous-N-Acetylmuramyl-tripeptide  (cytosol)
   Genes: WP_044333647.1

22. Murein D,D-endopeptidase (murein4px4p) (periplasm) (MDDEP1pp)
   H2O + Two disacharide linked murein units, tetrapeptide corsslinked tetrapeptide (A2pm->D-ala) (middle of chain) => Two linked disacharide tetrapeptide murein units (uncrosslinked, middle of chain)  (periplasm)
   Genes: WP_044333721.1

23. Murein lytic transglycosylase (murein4p4p) (periplasm) (MLTGY1pp)
   Two linked disacharide tetrapeptide murein units (uncrosslinked, middle of chain) => 2 N-Acetyl-D-glucosamine(anhydrous)N-Acetylmuramyl-tetrapeptide  (periplasm)
   Genes: WP_044331295.1 or WP_044331351.1 or WP_052508018.1

24. Murein L,D-endopeptidase (murein5px3p) (periplasm) (MLDEP2pp)
   H2O + Two disacharide linked murein units, pentapeptide corsslinked tripeptide (A2pm->A2pm) (middle of chain) => Two linked disacharide pentapeptide and tripeptide murein units (uncrosslinked, middle of chain)  (periplasm)
   Genes: WP_044331921.1 or WP_044332070.1 or WP_044332323.1 or WP_044334021.1 or WP_044334256.1 or WP_044334921.1 or WP_044335172.1 or WP_077228460.1

25. Murein lytic transglycosylase (murein4p3p) (periplasm) (MLTGY2pp)
   Two linked disacharide tetrapeptide and tripeptide murein units (uncrosslinked, middle of chain) => N-Acetyl-D-glucosamine(anhydrous)N-Acetylmuramyl-tripeptide + N-Acetyl-D-glucosamine(anhydrous)N-Acetylmuramyl-tetrapeptide  (periplasm)
   Genes: WP_044331295.1 or WP_044331351.1 or WP_052508018.1

26. N-Acetyl-D-glucosamine(anhydrous)N-Acetylmuramyl-tripeptide amidase (periplasm) (AGM3PApp)
   N-Acetyl-D-glucosamine(anhydrous)N-Acetylmuramyl-tripeptide + H2O => L-alanine-D-glutamate-meso-2,6-diaminoheptanedioate + N-Acetyl-D-glucosamine(anhydrous)N-Acetylmuramic acid  (periplasm)
   Genes: WP_044330406.1 or WP_044334022.1

27. GlcNAc-anhMurNAc tripeptide transport in via proton symport (periplasm) (AGM3Pt2pp)
   N-Acetyl-D-glucosamine(anhydrous)N-Acetylmuramyl-tripeptide [periplasm] + H+ [periplasm] => N-Acetyl-D-glucosamine(anhydrous)N-Acetylmuramyl-tripeptide [cytosol] + H+ [cytosol]
   Genes: WP_044333719.1 or WP_077228806.1

28. Murein lytic transglycosylase (murein3p3p) (periplasm) (MLTGY3pp)
   Two linked disacharide tripeptide murein units (uncrosslinked, middle of chain) => 2 N-Acetyl-D-glucosamine(anhydrous)N-Acetylmuramyl-tripeptide  (periplasm)
   Genes: WP_044331295.1 or WP_044331351.1 or WP_052508018.1